Organism: Spirodela polyrhiza
Source: MapMan bin assignment (MapMan store resource 545)

MSH2-x heterodimer components (3):
spipo19g0029400 spipo1g0034800 spipo3g0025100

MLH1-PMS1 heterodimer (2):
spipo0g0075100, spipo6g0046500

MapMan bin: DNA damage response > mismatch repair (MMR)
Identifier: 14.7
Parent bin: DNA damage response
Child terms with annotated genes: DNA damage response > mismatch repair (MMR) > MSH2-x mismatch repair heterodimer components (3); DNA damage response > mismatch repair (MMR) > MLH1-PMS1 heterodimer (2)
